Solute transport > carrier-mediated transport > OPT family
Cucumis sativus L., MapMan bin assignment (PLAZA 5.0)

Identifier: 24.2.10
Parent bin: Solute transport > carrier-mediated transport
Child terms with annotated genes: Solute transport > carrier-mediated transport > OPT family > iron chelator transporter (YSL) (9); Solute transport > carrier-mediated transport > OPT family > oligopeptide transporter (OPT) (11)

Solute transport > carrier-mediated transport > OPT family > iron chelator transporter (YSL) (9):
CsaV3_1G007530, CsaV3_1G030110, CsaV3_2G033690, CsaV3_2G033710, CsaV3_3G019630, CsaV3_3G026880, CsaV3_3G031450, CsaV3_5G001690, CsaV3_5G001700

Solute transport > carrier-mediated transport > OPT family > oligopeptide transporter (OPT) (11):
- CsaV3_3G004140
- CsaV3_3G048200
- CsaV3_4G014690
- CsaV3_6G047230
- CsaV3_1G015650
- CsaV3_7G023910
- CsaV3_2G031350
- CsaV3_5G001750
- CsaV3_3G048180
- CsaV3_2G031360
- CsaV3_3G048190
